Citric acid cycle in Rhizobium leguminosarum Vaf 108
Subsystem of AGORA2 Rhizobium leguminosarum Vaf 108, a genome-scale metabolic model of Rhizobium leguminosarum Vaf 108, version 2.01. It holds 21 reactions and 19 genes.

1. succinate dehyrdogenase, EC 1.3.99.1
   FADH2 + Ubiquinone-8 ⇌ FAD + Ubiquinol-8  (cytosol)
   Genes: (BMW22_RS23375 and (BMW22_RS11210 or BMW22_RS23370)) or BMW22_RS23360 or BMW22_RS23365

2. 3-Carboxy-1-hydroxypropyl-ThPP:lipoamide, EC 1.2.4.2
   3-Carboxy-1-hydroxypropyl-ThPP + lipoamide ⇌ S-Succinyldihydrolipoamide + Thiamine diphosphate  (cytosol)
   Genes: BMW22_RS23410

3. 2-oxoglutarate dehydrogenase, EC 1.2.4.2
   2-Oxoglutarate + H+ + Thiamine diphosphate → 3-Carboxy-1-hydroxypropyl-ThPP + CO2  (cytosol)
   Genes: BMW22_RS23410

4. Aconitase, EC 4.2.1.3
   Citrate ⇌ Isocitrate  (cytosol)

5. aconitase (half-reaction B, Isocitrate hydro-lyase), EC 4.2.1.3
   cis-Aconitate + H2O ⇌ Isocitrate  (cytosol)
   Genes: BMW22_RS23100 and unknown gene

6. Isocitrate Dehydrogenase (NADP), EC 1.1.1.42
   Isocitrate + NADP+ → 2-Oxoglutarate + CO2 + NADPH  (cytosol)

7. Isocitrate lyase, EC 4.1.3.1
   Isocitrate → glyoxylate + Succinate  (cytosol)
   Genes: BMW22_RS17830

8. succinate dehydrogenase, EC 1.3.5.2
   FAD + Succinate ⇌ FADH2 + Fumarate  (cytosol)
   Genes: BMW22_RS23360 or BMW22_RS23365 or (unknown gene and BMW22_RS23375 and (BMW22_RS23370 or BMW22_RS11210))

9. fumarate reductase, EC 1.3.99.1
   Fumarate + Menaquinol 8 → Menaquinone 8 + Succinate  (cytosol)
   Genes: (BMW22_RS23370 or BMW22_RS11210) or unknown genes and BMW22_RS23365 and BMW22_RS23360 and unknown gene) or ((BMW22_RS11210 or BMW22_RS23370) and BMW22_RS23375)

10. succinate dehydrogenase (irreversible), EC 1.3.5.2
   Ubiquinone-8 + Succinate → Fumarate + Ubiquinol-8  (cytosol)
   Genes: (BMW22_RS11210 or BMW22_RS23370) or (unknown gene and BMW22_RS23365 and BMW22_RS23360 and unknown genes or ((BMW22_RS11210 or BMW22_RS23370) and BMW22_RS23375)

11. fumarate reductase, EC 1.3.99.1
   2-Demethylmenaquinol 8 + Fumarate → 2-Demethylmenaquinone 8 + Succinate  (cytosol)
   Genes: (BMW22_RS23370 or BMW22_RS11210) or unknown genes and BMW22_RS23360 and BMW22_RS23365 and unknown genes or (BMW22_RS23375 and (BMW22_RS23370 or BMW22_RS11210))

12. succinyl-CoA synthetase (ADP-forming), EC 6.2.1.5
   ATP + CoA + Succinate ⇌ ADP + phosphate + Succinyl-CoA  (cytosol)
   Genes: BMW22_RS23400 and BMW22_RS23405

13. succinyl-CoA:enzyme N6-(dihydrolipoyl)lysine S-succinyltransferase, irreversible
   dihydrolipoamide + Succinyl-CoA → S-Succinyldihydrolipoamide + CoA  (cytosol)
   Genes: BMW22_RS23420

14. fumarate reductase, EC 1.3.99.1
   Fumarate + Ubiquinol-8 → Ubiquinone-8 + Succinate  (cytosol)

15. Fumarase, EC 4.2.1.2
   Fumarate + H2O ⇌ L-malate  (cytosol)
   Genes: BMW22_RS07545 or BMW22_RS07555

16. Malate Dehydrogenase, EC 1.1.1.299, 1.1.1.37
   L-malate + NAD+ ⇌ H+ + NADH + Oxaloacetate  (cytosol)
   Genes: BMW22_RS23395 or BMW22_RS29615

17. citrate synthase, EC 2.3.3.1, 2.3.3.16, 2.3.3.3
   Acetyl-CoA + H2O + Oxaloacetate → Citrate + CoA + H+  (cytosol)

18. aconitase (half-reaction A, Citrate hydro-lyase), EC 4.2.1.3
   Citrate ⇌ cis-Aconitate + H2O  (cytosol)
   Genes: unknown gene and BMW22_RS23100

19. Oxaloacetate synthase, reversible, EC 2.3.3.1, 2.3.3.3, 4.1.3.7
   Citrate + CoA + H+ ⇌ Acetyl-CoA + H2O + Oxaloacetate  (cytosol)
   Genes: BMW22_RS08570 or BMW22_RS09970

20. phosphoenolpyruvate carboxykinase, EC 4.1.1.49
   ATP + Oxaloacetate ⇌ ADP + CO2 + Phosphoenolpyruvate  (cytosol)
   Genes: BMW22_RS21865

21. malic enzyme (NAD), EC 1.1.1.38
   L-malate + NAD+ → CO2 + NADH + Pyruvate  (cytosol)
   Genes: BMW22_RS07685

Genes: BMW22_RS23410, BMW22_RS23100, BMW22_RS23370, BMW22_RS11210, BMW22_RS23365, BMW22_RS23360, BMW22_RS23375, BMW22_RS07545, BMW22_RS07555, BMW22_RS17830, BMW22_RS23395, BMW22_RS29615, BMW22_RS07685, BMW22_RS08570, BMW22_RS09970, BMW22_RS21865, BMW22_RS23400, BMW22_RS23405, BMW22_RS23420